Tetrahydrofolate interconversion in Atlantibacter hermannii NBRC 105704

Class: One-carbon metabolism. Proteins placed by automatic annotation (unreviewed entries).

Member: glycine hydroxymethyltransferase (EC 2.1.2.1). Genes: glyA (EH105704_01_09270, H5UYD4)
  (6R)-5,10-methylene-5,6,7,8-tetrahydrofolate + glycine + H2O = (6S)-5,6,7,8-tetrahydrofolate + L-serine [RHEA:15481]
Member: methylenetetrahydrofolate reductase (NADH) (EC 1.5.1.54); methylenetetrahydrofolate reductase [NAD(P)H] (EC 1.5.1.20). Genes: metF (EH105704_08_01380, H5V452)
  (6S)-5-methyl-5,6,7,8-tetrahydrofolate + NAD(+) = (6R)-5,10-methylene-5,6,7,8-tetrahydrofolate + NADH + H(+) [RHEA:19821]
Member: methenyltetrahydrofolate cyclohydrolase (EC 3.5.4.9); methylenetetrahydrofolate dehydrogenase (NADP(+)) (EC 1.5.1.5). Genes: folD (EH105704_06_02060, H5V2Z5)
  (6R)-5,10-methenyltetrahydrofolate + H2O = (6R)-10-formyltetrahydrofolate + H(+) [RHEA:23700]
  (6R)-5,10-methylene-5,6,7,8-tetrahydrofolate + NADP(+) = (6R)-5,10-methenyltetrahydrofolate + NADPH [RHEA:22812]
